superpathway of cytosolic glycolysis (plants), pyruvate dehydrogenase and TCA cycle

Organism: Brachypodium distachyon
Source: BrachypodiumCyc table of 20230103 (computationally predicted pathway/genome database)

Reactions in order:
[glycolysis IV]
1. ATP + β-D-fructofuranose 6-phosphate => H+ + ADP + β-D-fructofuranose 1,6-bisphosphate (EC 2.7.1.11; 6PFRUCTPHOS-RXN)
   enzyme: 6-phosphofructokinase, encoded by Bradi1g49300, Bradi2g00560, Bradi2g05720, Bradi2g19326, Bradi2g33290, Bradi2g49280, Bradi3g25910, Bradi3g34040, Bradi3g37020, Bradi4g30260, Bradi5g12982
2. β-D-fructofuranose 6-phosphate + diphosphate => H+ + phosphate + β-D-fructofuranose 1,6-bisphosphate (EC 2.7.1.90; 2.7.1.90-RXN)
   enzyme: diphosphate:fructose-6-phosphate 1-phosphotransferase, encoded by Bradi1g42630, Bradi1g44460, Bradi3g22340, Bradi3g53260
3. β-D-fructofuranose 1,6-bisphosphate <=> glycerone phosphate + D-glyceraldehyde 3-phosphate (EC 4.1.2.13; F16ALDOLASE-RXN)
   enzyme: fructose-bisphosphate aldolase, encoded by Bradi1g36260, Bradi2g01350, Bradi2g58050, Bradi4g24367
   follows step 1
4. glycerone phosphate <=> D-glyceraldehyde 3-phosphate (EC 5.3.1.1; TRIOSEPISOMERIZATION-RXN)
   enzyme: triose-phosphate isomerase, encoded by Bradi2g03170, Bradi2g54650, Bradi4g36310
5. D-glyceraldehyde 3-phosphate + phosphate + NAD+ <=> H+ + 3-phospho-D-glyceroyl phosphate + NADH (EC 1.2.1.12; GAPOXNPHOSPHN-RXN)
   enzyme: glyceraldehyde-3-phosphate dehydrogenase, encoded by Bradi1g32087, Bradi2g01409, Bradi3g05300, Bradi3g14040, Bradi3g14057, Bradi3g14120, Bradi5g12330, Bradi5g13473
   follows step 3
6. 3-phospho-D-glyceroyl phosphate + ADP <=> 3-phospho-D-glycerate + ATP (EC 2.7.2.3; PHOSGLYPHOS-RXN)
   enzyme: phosphoglycerate kinase, encoded by Bradi2g21120, Bradi3g05220, Bradi3g27600
7. D-glyceraldehyde 3-phosphate + NADP+ + H2O => 2 H+ + 3-phospho-D-glycerate + NADPH (EC 1.2.1.9; 1.2.1.9-RXN)
   enzyme: NADP-dependent glyceraldehyde-3-phosphate dehydrogenase, encoded by Bradi3g36930
   follows step 4
8. 3-phospho-D-glycerate <=> 2-phospho-D-glycerate (EC 5.4.2.12; 3PGAREARR-RXN)
   enzyme: 2,3-bisphosphoglycerate-independent phosphoglycerate mutase, encoded by Bradi1g63510, Bradi2g53340, Bradi3g60040, Bradi4g05830
   follows step 6
9. 2-phospho-D-glycerate <=> phosphoenolpyruvate + H2O (EC 4.2.1.11; 2PGADEHYDRAT-RXN)
   enzyme: enolase, encoded by Bradi1g51540, Bradi1g67090, Bradi1g68080, Bradi3g22550, Bradi4g29250
10. H+ + phosphoenolpyruvate + ADP => pyruvate + ATP (EC 2.7.1.40; PEPDEPHOS-RXN)
   enzyme: pyruvate kinase, encoded by Bradi1g12750, Bradi1g55500, Bradi1g63710, Bradi2g10530, Bradi2g45620, Bradi3g33930, Bradi4g22230, Bradi4g42810, Bradi5g26140
[pyruvate decarboxylation to acetyl CoA I]
11. coenzyme A + a [pyruvate dehydrogenase E2 protein] N6-S-acetyldihydrolipoyl-L-lysine => acetyl-CoA + a [pyruvate dehydrogenase E2 protein] N6-dihydrolipoyl-L-lysine (EC 2.3.1.12; RXN0-1133)
   enzyme: lipoate acetyltransferase, encoded by Bradi1g52260, Bradi3g00857, Bradi3g00878, Bradi3g17280, Bradi3g36520, Bradi4g29920, Bradi4g41000
   follows step 13
12. a [pyruvate dehydrogenase E2 protein] N6-dihydrolipoyl-L-lysine + NAD+ => a [pyruvate dehydrogenase E2 protein] N6-lipoyl-L-lysine + NADH + H+ (EC 1.8.1.4; RXN0-1132)
   enzyme: dihydrolipoyl dehydrogenase, encoded by Bradi2g34970, Bradi2g34770, Bradi2g12520, Bradi2g12310
13. pyruvate + a [pyruvate dehydrogenase E2 protein] N6-lipoyl-L-lysine + H+ => a [pyruvate dehydrogenase E2 protein] N6-S-acetyldihydrolipoyl-L-lysine + CO2 (EC 1.2.4.1; RXN0-1134)
   enzyme: pyruvate:[dihydrolipoyllysine-residue acetyltransferase]-lipoyllysine 2-oxidoreductase, encoded by Bradi1g13777, Bradi1g44480, Bradi3g41480, Bradi3g59750, Bradi4g01460, Bradi4g34810, Bradi5g01420
[TCA cycle II (plants and fungi)]
14. fumarate + H2O <=> (S)-malate (EC 4.2.1.2; FUMHYDR-RXN)
   enzyme: fumarase C, encoded by Bradi1g63020, Bradi3g19220
   follows step 22
15. (S)-malate + NAD+ <=> oxaloacetate + NADH + H+ (EC 1.1.1.37; MALATE-DEH-RXN)
   enzyme: malate dehydrogenase, encoded by Bradi1g07170, Bradi2g15740, Bradi2g45200, Bradi3g28820, Bradi3g37140, Bradi4g00910, Bradi4g02917, Bradi5g17700
   enzyme: (S)-malate dehydrogenase (NAD(+), oxaloacetate-forming), encoded by Bradi1g27000, Bradi3g30230
16. acetyl-CoA + H2O + oxaloacetate => citrate + coenzyme A + H+ (EC 2.3.3.3, 2.3.3.16, 2.3.3.1; CITSYN-RXN)
   enzyme: citrate synthase, encoded by Bradi3g06930, Bradi3g08910
17. citrate <=> cis-aconitate + H2O (EC 4.2.1.3; ACONITATEDEHYDR-RXN)
   enzyme: aconitate hydratase, encoded by Bradi1g42946, Bradi1g75960, Bradi3g15050
18. cis-aconitate + H2O <=> D-threo-isocitrate (EC 4.2.1.3; ACONITATEHYDR-RXN)
   enzyme: aconitate hydratase, encoded by Bradi1g42946, Bradi1g75960, Bradi3g15050
19. NAD+ + D-threo-isocitrate => 2-oxoglutarate + NADH + CO2 (EC 1.1.1.286, 1.1.1.41; ISOCITRATE-DEHYDROGENASE-NAD+-RXN)
   enzyme: isocitrate dehydrogenase, encoded by Bradi3g43300, Bradi3g47680, Bradi5g13490
20. 2-oxoglutarate + coenzyme A + NAD+ => succinyl-CoA + CO2 + NADH (EC 1.2.1.105; 2OXOGLUTARATEDEH-RXN)
   no enzyme is linked to this step in the database
21. succinyl-CoA + ADP + phosphate <=> succinate + coenzyme A + ATP (EC 6.2.1.5; SUCCCOASYN-RXN)
   enzyme: succinyl-CoA synthetase, encoded by Bradi1g23600, Bradi3g49070
22. an electron-transfer quinone + succinate [in] <=> an electron-transfer quinol + fumarate [in] (EC 1.3.5.1; RXN-14971; location: inner membrane (sensu Gram-negative Bacteria))
   enzyme: succinate dehydrogenase, encoded by Bradi1g07020, Bradi1g57930, Bradi3g13980, Bradi4g29071, Bradi4g36150

Genes (97): Bradi1g49300, Bradi2g00560, Bradi2g05720, Bradi2g19326, Bradi2g33290, Bradi2g49280, Bradi3g25910, Bradi3g34040, Bradi3g37020, Bradi4g30260, Bradi5g12982, Bradi1g42630, Bradi1g44460, Bradi3g22340, Bradi3g53260, Bradi1g36260, Bradi2g01350, Bradi2g58050, Bradi4g24367, Bradi2g03170, Bradi2g54650, Bradi4g36310, Bradi1g32087, Bradi2g01409, Bradi3g05300, Bradi3g14040, Bradi3g14057, Bradi3g14120, Bradi5g12330, Bradi5g13473, Bradi2g21120, Bradi3g05220, Bradi3g27600, Bradi3g36930, Bradi1g63510, Bradi2g53340, Bradi3g60040, Bradi4g05830, Bradi1g51540, Bradi1g67090, Bradi1g68080, Bradi3g22550, Bradi4g29250, Bradi1g12750, Bradi1g55500, Bradi1g63710, Bradi2g10530, Bradi2g45620, Bradi3g33930, Bradi4g22230, Bradi4g42810, Bradi5g26140, Bradi1g52260, Bradi3g00857, Bradi3g00878, Bradi3g17280, Bradi3g36520, Bradi4g29920, Bradi4g41000, Bradi2g34970, Bradi2g34770, Bradi2g12520, Bradi2g12310, Bradi1g13777, Bradi1g44480, Bradi3g41480, Bradi3g59750, Bradi4g01460, Bradi4g34810, Bradi5g01420, Bradi1g63020, Bradi3g19220, Bradi1g07170, Bradi2g15740, Bradi2g45200, Bradi3g28820, Bradi3g37140, Bradi4g00910, Bradi4g02917, Bradi5g17700, Bradi1g27000, Bradi3g30230, Bradi3g06930, Bradi3g08910, Bradi1g42946, Bradi1g75960, Bradi3g15050, Bradi3g43300, Bradi3g47680, Bradi5g13490, Bradi1g23600, Bradi3g49070, Bradi1g07020, Bradi1g57930, Bradi3g13980, Bradi4g29071, Bradi4g36150

Identifier: PWY-5464
Pathway class: Generation of Precursor Metabolites and Energy
Sub-pathways: TCA cycle II (plants and fungi); glycolysis IV; pyruvate decarboxylation to acetyl CoA I
Linked pathways: β-D-fructofuranose 6-phosphate -> sucrose degradation III (sucrose invertase)
Expected taxonomic range: Viridiplantae
Evidence in the reference record: author statement, experimental
References: PMID 16798850

Summary (from the reference record of this pathway):
The glycolysis pathway represented here is also known as the 'Embden-Meyerhof-Parnas pathway'. First identified in yeast cells and mammalian tissue, it is now also seen as the 'central' metabolic pathway in plants, and can be found, if at least in part, in all organisms. Glycolysis has evolved as a catabolic anaerobic pathway that fulfills two essential functions: i) it oxidizes hexoses to generate ATP, reductants and pyruvate, and ii) it is an amphibolic pathway (pathway that involves both catabolism and anabolism) because it can reversibly produce hexoses from various low-molecular weight molecules. The ultimate purpose of the pathway is to convert carbon in its reduced form in storage carbohydrates (e.g. glycogen, starch and simpler carbohydrates such as sucrose, D-glucose and D-galactose). In plants, glycolysis is the predominant pathway fueling respiration (see TCA cycle) because, unlike animal mitochondria, plant mitochondria rarely respire fatty acids. In plants, this pathway occurs in two different subcellular locations: the cytosol and plastids, which are the sites of sucrose degradation III and starch degradation II, respectively. Whereas the plastidic glycolysis pathway (see glycolysis I) is identical to the conventional microbial glycolysis, the cytosolic pathway (i.e. this pathway) is slightly modified. These pathways can interact with one another though the action of highly selective transporters present in the inner plastid envelope. In chloroplasts in the dark, as well as in plastids of non-photosynthetic tissues, the primary function of glycolysis I is the degradation of starch to generate carbon skeletons, reductants and ATP for anabolic pathways such as that of fatty acid biosynthesis initiation I via acetyl-CoA biosynthesis (from pyruvate). In the cytosol, the same products are generated from the degradation of sucrose. The pathway starts with β-D-glucose-6-phosphate, which is made available from a variety of sources (in the plant plastids, it results from starch degradation II). The first committed step of glycolysis is the reversible conversion of β-D-glucose-6-phosphate into D-fructose-6-phosphate by an hexose phosphate isomerase, which changes the pyranose configuration of glucose into the furanose configuration of fructose. The second step is catalyzed by a phosphofructokinase in the presence of ATP; this step is irreversible (in the cytosol of plants, see sucrose degradation III, an alternative enzyme uses diphosphate instead of ATP). The third step is catalyzed by an aldolase which cleaves fructose-1,6-bisphosphate into interconvertable (they are keto-enol tautomers) two three-carbon fragments: D-glyceraldehyde-3-phosphate and dihydroxyacetone phosphate. The interconversion of these tautomers is facilitated by a triose phosphate isomerase. The following reaction, which adds one phosphate residue to D-glyceraldehyde-3-phosphate to form 1,3-bisphospho-D-glycerate, is freely reversible and requires NAD+ and phosphate. The next step releases one molecule of ATP during the conversion of 1,3-bisphospho-D-glycerate into 3-phospho-D-glycerate by a Mg2+-dependent glyceraldehyde-3-phosphate kinase. The next step requires little energy change and leads to the reversible transfer of a phosphate group from the 3- to the 2-hydroxyl group of glycerate, leading to the formation of 2-phospho-D-glycerate. The removal of a molecule of water by an enolase in the presence of Mg2+ converts 2-phospho-D-glycerate into phosphoenolpyruvate. The final step of glycolysis involves the ketolization of phosphoenolpyruvate to pyruvate by a pyruvate kinase, leading to the release of a molecule of ATP. In the cytosol, there are two alternative reactions to the plastidic pathway: EC 2.7.1.90 and EC 1.2.1.9. The former represents an alternative to EC 2.7.1.11; this reaction utilizes diphosphate rather than ATP to convert D-fructose-6-phosphate to fructose-1,6-bisphosphate. The plant cytosol lacks soluble inorganic alkaline pyrophosphatases (PPiases) and, consequently, contains higher concentrations of diphosphate (up to 0.3 mM ). It has been proposed that the utilization of pyrophosphate rather than that of ATP in glycolysis is favored under nutritional Pi deprivation or oxygen deficiency [PMID 15012287]. The latter reaction, EC 1.2.1.9, provides a bypass between D-glyceraldehyde-3-phosphate and 3-phospho-D-glycerate, which allows for their conversion without phosphorylation by a non-phosphorylating glyceraldehyde 3-P dehydrogenase [PMID 15012287, 16927206]. This reaction produces NADPH but not ATP. The overall process, which requires the initial investment of one molecule of ATP to produce fructose-1,6-bisphosphate, yields four molecules of ATP and two molecules of NADH for every molecule of hexose fed to the system. The fate of the final product of glycolysis, pyruvate, depends on the state of the oxygen supply and can be consumed, for example, by the TCA cycle via the formation acetyl-CoA in aerobic conditions, or degraded to ethanol or lactate under anaerobic conditions (see sucrose degradation to ethanol and lactate (anaerobic)).
